Molybdopterin biosynthesis in Algoriphagus sanaruensis

Class: Cofactor biosynthesis. Proteins placed by automatic annotation (unreviewed entries).

Member: molybdopterin adenylyltransferase (EC 2.7.7.75). Genes: AO498_15630 (A0A142ERX9)
  molybdopterin + ATP + H(+) = adenylyl-molybdopterin + diphosphate [RHEA:31331]
Member: molybdopterin molybdotransferase (EC 2.10.1.1). Genes: AO498_08915 (A0A142EN32)
  adenylyl-molybdopterin + molybdate = Mo-molybdopterin + AMP + H(+) [RHEA:35047]
Member: GTP 3',8-cyclase (EC 4.1.99.22). Genes: AO498_08910 (A0A142EN31)
  GTP + AH2 + S-adenosyl-L-methionine = (8S)-3',8-cyclo-7,8-dihydroguanosine 5'-triphosphate + 5'-deoxyadenosine + L-methionine + A + H(+) [RHEA:49576]
